Organism: Cucumis sativus
Source: MapMan bin assignment (MapMan store resource 536)

Inner envelope component (1):
csav3_6g004570

Outer envelope component (1):
csav3_3g003800

MapMan bin: Cytoskeleton organisation > nuclear dynamics > nuclear movement > SUN-WIP cytoskeleton-nucleoskeleton-linker complex
Identifier: 20.4.2.1
Parent bin: Cytoskeleton organisation > nuclear dynamics > nuclear movement
Child terms with annotated genes: Cytoskeleton organisation > nuclear dynamics > nuclear movement > SUN-WIP cytoskeleton-nucleoskeleton-linker complex > inner nuclear envelope component Cter-SUN (1); Cytoskeleton organisation > nuclear dynamics > nuclear movement > SUN-WIP cytoskeleton-nucleoskeleton-linker complex > outer nuclear envelope component WIP (1)
